# Benzoate degradation - Nocardia wallacei
KEGG pathway nwl00362
Organism: Nocardia wallacei (Prokaryotes > Bacteria > Actinomycetota > Nocardia)
Projected from a reference pathway through KEGG orthologs, so not all of it need apply to this organism.
Class: Metabolism > Xenobiotics biodegradation and metabolism

Reactions
* 2-Hydroxycyclohexane-1-carbonyl-CoA => 2-Oxocyclohexane-1-carbonyl-CoA. 2-Hydroxycyclohexane-1-carbonyl-CoA + NAD+ <=> 2-Oxocyclohexane-1-carbonyl-CoA + NADH + H+ (R05582, EC 1.1.1.-). Catalysed by 2-hydroxycyclohexanecarboxyl-CoA dehydrogenase: fabG_3 (NWFMUON74_28200), NWFMUON74_28640.
* 2-Oxo-2,3-dihydrofuran-5-acetate => 3-Oxoadipate. 2-Oxo-2,3-dihydrofuran-5-acetate + H2O <=> 3-Oxoadipate (R02991, EC 3.1.1.24). Catalysed by 3-oxoadipate enol-lactonase: NWFMUON74_13020, pcaD (NWFMUON74_62740).
* Cyclohexane-1-carboxylate => trans-4-Hydroxycyclohexanecarboxylate. Cyclohexane-1-carboxylate + 2 Reduced ferredoxin + Oxygen + 2 H+ <=> trans-4-Hydroxycyclohexanecarboxylate + 2 Oxidized ferredoxin + H2O (R13327, EC 1.14.15.40). Catalysed by 3-phenylpropionate/trans-cinnamate dioxygenase ferredoxin reductase component: NWFMUON74_16350, NWFMUON74_38840, NWFMUON74_55110.
* 2-Hydroxy-2,4-pentadienoate => 4-Hydroxy-2-oxopentanoate. 2-Hydroxy-2,4-pentadienoate + H2O <=> 4-Hydroxy-2-oxopentanoate (R02601, EC 4.2.1.80). Catalysed by 2-keto-4-pentenoate hydratase: NWFMUON74_04870, NWFMUON74_37290.
* 4-Hydroxy-2-oxopentanoate => Acetaldehyde + Pyruvate. Acetaldehyde + Pyruvate <=> 4-Hydroxy-2-oxopentanoate (R00750, EC 4.1.3.39). Catalysed by 4-hydroxy 2-oxovalerate aldolase: bphI-2 (NWFMUON74_04890), NWFMUON74_37270.
* Acetaldehyde <=> Acetyl-CoA. Acetaldehyde + CoA + NAD+ <=> Acetyl-CoA + NADH + H+ (R00228, EC 1.2.1.10). Catalysed by acetaldehyde dehydrogenase: NWFMUON74_04880, mhpF (NWFMUON74_37280).
* gamma-Oxalocrotonate => 2-Hydroxy-2,4-pentadienoate. gamma-Oxalocrotonate <=> 2-Hydroxy-2,4-pentadienoate + CO2 (R02602, EC 4.1.1.77). Catalysed by 2-oxo-3-hexenedioate decarboxylase: NWFMUON74_07310.
* 3-Oxoadipyl-CoA => Succinyl-CoA + Acetyl-CoA. Succinyl-CoA + Acetyl-CoA <=> CoA + 3-Oxoadipyl-CoA (R00829, EC 2.3.1.16). Catalysed by acetyl-CoA acyltransferase: fadA6 (NWFMUON74_05120), NWFMUON74_05260, NWFMUON74_13600, NWFMUON74_28130, NWFMUON74_50860, fadA (NWFMUON74_58400), NWFMUON74_62440, NWFMUON74_70080, atoB (NWFMUON74_27940), NWFMUON74_70760.
* 2-Carboxy-2,5-dihydro-5-oxofuran-2-acetate <=> 2-Oxo-2,3-dihydrofuran-5-acetate. 2-Carboxy-2,5-dihydro-5-oxofuran-2-acetate <=> 2-Oxo-2,3-dihydrofuran-5-acetate + CO2 (R03470, EC 4.1.1.44). Catalysed by 4-carboxymuconolactone decarboxylase: NWFMUON74_03320, pcaC (NWFMUON74_03580), NWFMUON74_26930.
* Pimeloyl-CoA => 6-Carboxyhex-2-enoyl-CoA. Pimeloyl-CoA + NAD+ <=> 6-Carboxyhex-2-enoyl-CoA + NADH + H+ (R05311, EC 1.3.1.62). Catalysed by pimeloyl-CoA dehydrogenase large subunit: NWFMUON74_13040; pimeloyl-CoA dehydrogenase small subunit: NWFMUON74_21430.
* 3-Hydroxypimeloyl-CoA => 3-Oxopimeloyl-CoA. 3-Hydroxypimeloyl-CoA + NAD+ <=> 3-Oxopimeloyl-CoA + NADH + H+ (R05305, EC 1.1.1.35). Catalysed by 3-hydroxyacyl-CoA dehydrogenase / enoyl-CoA hydratase / 3-hydroxybutyryl-CoA epimerase: NWFMUON74_02710.
* 3-Oxopimeloyl-CoA => Glutaryl-CoA. 3-Oxopimeloyl-CoA + CoA <=> Glutaryl-CoA + Acetyl-CoA (R05586, EC 2.3.1.16). Catalysed by acetyl-CoA acyltransferase: fadA6, NWFMUON74_05260, NWFMUON74_13600, NWFMUON74_28130, NWFMUON74_50860, fadA, NWFMUON74_62440, NWFMUON74_70080, atoB, NWFMUON74_70760.
* Glutaryl-CoA => Crotonoyl-CoA. Glutaryl-CoA + Electron-transferring flavoprotein <=> Crotonoyl-CoA + Reduced electron-transferring flavoprotein + CO2 (R02488, EC 1.3.8.6). Catalysed by glutaryl-CoA dehydrogenase: NWFMUON74_11060.
* Crotonoyl-CoA => (S)-3-Hydroxybutanoyl-CoA. (S)-3-Hydroxybutanoyl-CoA <=> Crotonoyl-CoA + H2O (R03026, EC 4.2.1.17). Catalysed by enoyl-CoA hydratase: NWFMUON74_19320, NWFMUON74_25360, NWFMUON74_60010; 3-hydroxyacyl-CoA dehydrogenase / enoyl-CoA hydratase / 3-hydroxybutyryl-CoA epimerase: NWFMUON74_02710.
* (S)-3-Hydroxybutanoyl-CoA => Acetoacetyl-CoA. (S)-3-Hydroxybutanoyl-CoA + NADP+ <=> Acetoacetyl-CoA + NADPH + H+ (R01976, EC 1.1.1.157). Catalysed by 3-hydroxybutyryl-CoA dehydrogenase: paaH_1 (NWFMUON74_36130), paaH_2 (NWFMUON74_51100), NWFMUON74_58260, NWFMUON74_66450.
* Acetoacetyl-CoA => Acetyl-CoA. 2 Acetyl-CoA <=> CoA + Acetoacetyl-CoA (R00238, EC 2.3.1.16, 2.3.1.9). Catalysed by acetyl-CoA C-acetyltransferase: fadA6, NWFMUON74_05260, NWFMUON74_02700, ltp3 (NWFMUON74_05300), NWFMUON74_10980, atoB, NWFMUON74_28680, NWFMUON74_33080, NWFMUON74_50880, NWFMUON74_57870, NWFMUON74_59450, fadA2 (NWFMUON74_69180), NWFMUON74_70760; acetyl-CoA acyltransferase: fadA6, NWFMUON74_05260, NWFMUON74_13600, NWFMUON74_28130, NWFMUON74_50860, fadA, NWFMUON74_62440, NWFMUON74_70080, atoB, NWFMUON74_70760.
* 2,3-Dihydroxybenzoate => Catechol. 2,3-Dihydroxybenzoate <=> Catechol + CO2 (R00821, EC 4.1.1.46). Catalysed by 2,3-dihydroxybenzoate decarboxylase: NWFMUON74_26470.
